L-proline degradation into L-glutamate in Cladophialophora yegresii CBS 114405

Class: Amino-acid degradation. Proteins placed by automatic annotation (unreviewed entries).

Sub-pathway: L-glutamate from L-proline
Step 2 of 2: L-glutamate gamma-semialdehyde dehydrogenase (EC 1.2.1.88). Genes: A1O7_08390 (W9VIZ8), A1O7_06338 (W9VTN3)
  L-glutamate 5-semialdehyde + NAD(+) + H2O = L-glutamate + NADH + 2 H(+) [RHEA:30235]
